Organism: Calamus simplicifolius
Source: MapMan bin assignment (PLAZA 5.0)

Genes assigned to this bin (1):
- CALSI_Maker00028473

MapMan bin: RNA biosynthesis > RNA polymerase II-dependent transcription > transcription co-activation > SAGA complex > HAT histone acetyltransferase module > component SGF29
Identifier: 15.3.4.3.1.4
Parent bin: RNA biosynthesis > RNA polymerase II-dependent transcription > transcription co-activation > SAGA complex > HAT histone acetyltransferase module
